Longevity regulating pathway - Trichosurus vulpecula (common brushtail)
KEGG pathway tvp04211
Organism: Trichosurus vulpecula (common brushtail) (Eukaryotes > Animals > Mammals > other Metatheria)
Derived from the reference map by orthology, which does not show that the pathway is active here.
Class: Organismal Systems > Aging

Regulation of longevity depends on genetic and environmental factors. Caloric restriction (CR), that is limiting food intake, is recognized in mammals as the best characterized and most reproducible strategy for extending lifespan. Four pathways have been implicated in mediating the CR effect. These are the insulin like growth factor (IGF-1)/insulin signaling pathway, the sirtuin pathway, the adenosine monophosphate (AMP) activated protein kinase (AMPK) pathway and the target of rapamycin (TOR) pathway. The collective response of these pathways to CR is believed to promote cellular fitness and ultimately longevity via activation of autophagy, stress defense mechanisms, and survival pathways while attenuating proinflammatory mediators and cellular growth. Furthermore, there is evidence supporting that life span extension can be achieved with pharmacologic agents that mimic the effects of caloric restriction, such as rapamycin, via mTOR signaling blockade, resveratrol, by activating SIRT1 activity, and metformin, which seems to be a robust stimulator of AMPK activity. As an aging suppressor, Klotho is an important molecule in aging processes and its overexpression results in longevity.

## Interactions and regulation (reference wiring, genes placed by orthology)
  Key: -> activation, -| inhibition, => induced expression, =| repressed expression, --- binding, -+- dissociation, ..> indirect effect, -/- lost interaction, ... state change.
  KL -| INSR; IRS1/IRS4/IRS2
  INSR -> IRS1/IRS4/IRS2
  IRS1/IRS4/IRS2 -> PIK3CD group (PIK3CD, PIK3CB, PIK3CA, PIK3R2, PIK3R1, 118848204 [PIK3R1_2_3])
  PIK3CD group -> Phosphatidylinositol-3,4,5-trisphosphate
  Phosphatidylinositol-3,4,5-trisphosphate -> AKT2/AKT1/AKT3
  AKT2/AKT1/AKT3 -> ADCY1 group (ADCY1, ADCY3, ADCY4, ADCY5, ADCY6, ADCY7, ADCY8, ADCY9, 118838251 [ADCY2])
  AKT2/AKT1/AKT3 -> MTOR/RPTOR/AKT1S1 (phosphorylation)
  AKT2/AKT1/AKT3 -| the complex of TSC2 + TSC1
  AKT2/AKT1/AKT3 -| FOXO1/FOXO3 (phosphorylation)
  ADCY1 group -> 3',5'-Cyclic AMP
  3',5'-Cyclic AMP -> PRKACA/PRKACB/118838058 [PKA]
  PRKACA/PRKACB/118838058 [PKA] -| FOXO1/FOXO3 (phosphorylation)
  PRKACA/PRKACB/118838058 [PKA] => EHMT1/EHMT2
  FOXO1/FOXO3 => SOD2; CAT; ATG5
  the complex of TSC2 + TSC1 -| RHEB
  RHEB -> MTOR/RPTOR/AKT1S1
  MTOR/RPTOR/AKT1S1 -> RPS6KB1/RPS6KB2/118833525 [RPS6KB] (phosphorylation)
  MTOR/RPTOR/AKT1S1 -| the complex of ULK1 + RB1CC1 + ATG13/118828019 [ATG13] + ATG101; EIF4EBP1/118836900 [EIF4EBP1] (phosphorylation)
  EIF4EBP1/118836900 [EIF4EBP1] -| EIF4E1B group (EIF4E1B, EIF4E, EIF4E2, 118843758 [EIF4E])
  INS -> INSR
  IGF1 -> IGF1R
  IGF1R -> HRAS group (HRAS, NRAS, 118851647 [HRAS], 118830561 [KRAS], 118833361 [KRAS])
  HRAS group -> PIK3CD group
  KL -| IGF1R
  Sirolimus -> MTOR/RPTOR/AKT1S1
  ADIPOQ -> ADIPOR1/ADIPOR2/118847594 [ADIPOR]
  ADIPOR1/ADIPOR2/118847594 [ADIPOR] -> APPL1
  APPL1 -> Calcium cation
  Calcium cation -> CAMKK2
  CAMKK2 -> PRKAA2 group (PRKAA2, PRKAA1, PRKAB1, PRKAB2, PRKAG3, PRKAG2, PRKAG1); CAMK4 (phosphorylation)
  PRKAA2 group -> the complex of TSC2 + TSC1 (phosphorylation)
  PRKAA2 group -> NAD+
  PRKAA2 group -| MTOR/RPTOR/AKT1S1
  PRKAA2 group -> FOXO1/FOXO3
  NAD+ -> SIRT1
  SIRT1 -> PPARGC1A; FOXO1/FOXO3
  SIRT1 -| BAX; TP53; NFKB1/RELA; PPARG
  CAMK4 => PPARGC1A (indirect effect)
  Metformin -> PRKAA2 group (indirect effect)
  Metformin -| MTOR/RPTOR/AKT1S1 (indirect effect)
  AMP -> STK11 (indirect effect)
  STK11 -> PRKAA2 group (phosphorylation)
  TP53 => SESN3/SESN1/SESN2
  SESN3/SESN1/SESN2 -> PRKAA2 group
  Resveratrol -> SIRT1 (indirect effect)

## Genes
  PIK3CD (118835812): phosphatidylinositol-4,5-bisphosphate 3-kinase catalytic subunit alpha/beta/delta [K00922; EC 2.7.1.153]
  PIK3CB (118838362): phosphatidylinositol-4,5-bisphosphate 3-kinase catalytic subunit alpha/beta/delta [K00922; EC 2.7.1.153]
  PIK3CA (118845776): phosphatidylinositol-4,5-bisphosphate 3-kinase catalytic subunit alpha/beta/delta [K00922; EC 2.7.1.153]
  BAX (118838441): apoptosis regulator BAX [K02159]
  NFKB1 (118853637): nuclear factor NF-kappa-B p105 subunit [K02580]
  PIK3R2 (118829571): phosphoinositide-3-kinase regulatory subunit alpha/beta/delta [K02649]
  118848204: phosphoinositide-3-kinase regulatory subunit alpha/beta/delta [K02649]
  PIK3R1 (118852707): phosphoinositide-3-kinase regulatory subunit alpha/beta/delta [K02649]
  118851647: GTPase HRas [K02833]
  HRAS (118853447): GTPase HRas [K02833]
  118843758: translation initiation factor 4E [K03259]
  EIF4E1B (118844415): translation initiation factor 4E [K03259]
  EIF4E (118853087): translation initiation factor 4E [K03259]
  EIF4E2 (118856545): translation initiation factor 4E [K03259]
  CAT (118853392): catalase [K03781; EC 1.11.1.6]
  118838058: protein kinase A [K04345; EC 2.7.11.11]
  PRKACA (118847966): protein kinase A [K04345; EC 2.7.11.11]
  PRKACB (118848983): protein kinase A [K04345; EC 2.7.11.11]
  ATF4 (118852245): cyclic AMP-dependent transcription factor ATF-4 [K04374]
  ATF2 (118837606): cyclic AMP-dependent transcription factor ATF-2 [K04450]
  TP53 (118856593): tumor protein p53 [K04451]
  AKT2 (118838525): RAC serine/threonine-protein kinase [K04456; EC 2.7.11.1]
  AKT1 (118843286): RAC serine/threonine-protein kinase [K04456; EC 2.7.11.1]
  AKT3 (118846414): RAC serine/threonine-protein kinase [K04456; EC 2.7.11.1]
  INS (118852918): insulin [K04526]
  INSR (118849075): insulin receptor [K04527; EC 2.7.10.1]
  SOD2 (118857219): superoxide dismutase, Fe-Mn family [K04564; EC 1.15.1.1]
  118833525: ribosomal protein S6 kinase beta [K04688; EC 2.7.11.1]
  RPS6KB1 (118847969): ribosomal protein S6 kinase beta [K04688; EC 2.7.11.1]
  RPS6KB2 (118855264): ribosomal protein S6 kinase beta [K04688; EC 2.7.11.1]
  RELA (118853831): transcription factor p65 [K04735]
  IGF1R (118828007): insulin-like growth factor 1 receptor [K05087; EC 2.7.10.1]
  IGF1 (118849915): insulin-like growth factor 1 [K05459]
  CAMK4 (118834909): calcium/calmodulin-dependent protein kinase IV [K05869; EC 2.7.11.17]
  CREB1 (118848850): cyclic AMP-responsive element-binding protein 1 [K05870]
  IRS4 (118833028): insulin receptor substrate 2 [K07187]
  IRS2 (118845896): insulin receptor substrate 2 [K07187]
  PRKAA2 (118846009): 5'-AMP-activated protein kinase, catalytic alpha subunit [K07198; EC 2.7.11.31]
  PRKAA1 (118855261): 5'-AMP-activated protein kinase, catalytic alpha subunit [K07198; EC 2.7.11.31]
  PRKAB1 (118834953): 5'-AMP-activated protein kinase, regulatory beta subunit [K07199]
  PRKAB2 (118856278): 5'-AMP-activated protein kinase, regulatory beta subunit [K07199]
  PRKAG3 (118847545): 5'-AMP-activated protein kinase, regulatory gamma subunit [K07200]
  PRKAG2 (118849608): 5'-AMP-activated protein kinase, regulatory gamma subunit [K07200]
  PRKAG1 (118851746): 5'-AMP-activated protein kinase, regulatory gamma subunit [K07200]
  FOXO1 (118836145): forkhead box protein O1 [K07201]
  PPARGC1A (118853016): alpha peroxisome proliferator-activated receptor gamma coactivator 1-alpha [K07202]
  MTOR (118835837): serine/threonine-protein kinase mTOR [K07203; EC 2.7.11.1]
  RPTOR (118845851): regulatory associated protein of mTOR [K07204]
  118836900: eukaryotic translation initiation factor 4E binding protein 1 [K07205]
  EIF4EBP1 (118845007): eukaryotic translation initiation factor 4E binding protein 1 [K07205]
  TSC1 (118842288): tuberous sclerosis 1 [K07206]
  TSC2 (118830862): (RefSeq) tuberin isoform X1 [K07207]
  RHEB (118852305): Ras homolog enriched in brain [K07208]
  ADIPOQ (118858352): adiponectin [K07296]
  ADIPOR1 (118847422): adiponectin receptor [K07297]
  118847594: adiponectin receptor [K07297]
  ADIPOR2 (118849720): adiponectin receptor [K07297]
  STK11 (118856702): serine/threonine-protein kinase 11 [K07298; EC 2.7.11.1]
  CAMKK2 (118846337): calcium/calmodulin-dependent protein kinase kinase 2 [K07359; EC 2.7.11.17]
  118830561: GTPase HRas-like [K07827]
  118833361: ras-like protein [K07827]
  NRAS (118856865): GTPase NRas [K07828]
  ADCY1 (118831094): adenylate cyclase type 1 [K08041; EC 4.6.1.1]
  118838251: adenylate cyclase 2 [K08042; EC 4.6.1.1]
  ADCY3 (118841840): adenylate cyclase type 3 [K08043; EC 4.6.1.1]
  ADCY4 (118830153): adenylate cyclase type 4 [K08044; EC 4.6.1.1]
  ADCY5 (118837516): adenylate cyclase type 5 [K08045; EC 4.6.1.1]
  ADCY6 (118850104): adenylate cyclase type 6 isoform X1 [K08046; EC 4.6.1.1]
  ADCY7 (118844654): adenylate cyclase type 7 [K08047; EC 4.6.1.1]
  ADCY8 (118854947): adenylate cyclase type 8 [K08048; EC 4.6.1.1]
  ADCY9 (118830945): adenylate cyclase type 9 isoform X1 [K08049; EC 4.6.1.1]
  118828019: autophagy-related protein 13 [K08331]
  ATG13 (118853171): autophagy-related protein 13 [K08331]
  ATG5 (118857284): autophagy-related protein 5 [K08339]
  PPARG (118830830): peroxisome proliferator-activated receptor gamma [K08530]
  APPL1 (118830691): DCC-interacting protein 13 alpha [K08733]
  CREB5 (118850773): cyclic AMP-responsive element-binding protein 5 [K09047]
  CREB3L3 (118828054): cyclic AMP-responsive element-binding protein 3 [K09048]
  CREB3 (118831024): cyclic AMP-responsive element-binding protein 3 [K09048]
  CREB3L4 (118848011): cyclic AMP-responsive element-binding protein 3 [K09048]
  CREB3L2 (118850742): cyclic AMP-responsive element-binding protein 3 [K09048]
  CREB3L1 (118854112): cyclic AMP-responsive element-binding protein 3 [K09048]
  ATF6B (118857253): cyclic AMP-dependent transcription factor ATF-6 beta [K09049]
  FOXO3 (118856334): forkhead box protein O3 [K09408]
  SESN3 (118835722): sestrin 1/3 [K10141]
  SESN1 (118856616): sestrin 1/3 [K10141]
  SIRT1 (118830255): NAD-dependent protein deacetylase sirtuin-1 [K11411; EC 2.3.1.286]
  EHMT1 (118841806): [histone H3]-lysine9 N-trimethyltransferase EHMT [K11420; EC 2.1.1.355]
  EHMT2 (118857285): [histone H3]-lysine9 N-trimethyltransferase EHMT [K11420; EC 2.1.1.355]
  KL (118838716): klotho [K14756; EC 3.2.1.31]
  IRS1 (118845823): insulin receptor substrate 1 [K16172]
  AKT1S1 (118838883): proline-rich AKT1 substrate 1 [K16184]
  RB1CC1 (118844403): (RefSeq) RB1-inducible coiled-coil protein 1 isoform X1 [K17589]
  ATG101 (118852390): autophagy-related protein 101 [K19730]
  SESN2 (118839131): sestrin 2 [K20394]
  ULK1 (118835764): serine/threonine-protein kinase ULK1 [K21357; EC 2.7.11.1]
